Protein export - Entomomonas sp. E2T0
KEGG pathway ento03060
Organism: Entomomonas sp. E2T0 (Prokaryotes > Bacteria > other Gammaproteobacteria > Entomomonas)
The steps and any description are KEGG's general ones. This genome's genes are matched to them by orthology.
Only part of this genome's gene assignments is listed here.
Class: Genetic Information Processing > Folding, sorting and degradation

[Genes]
- ffs (MTZ49_05100): signal recognition particle 4.5S RNA [K01983]
- secA (MTZ49_08990): preprotein translocase subunit SecA [K03070; EC 7.4.2.8]
- secB (MTZ49_02915): preprotein translocase subunit SecB [K03071]
- secE (MTZ49_05635): preprotein translocase subunit SecE [K03073]
- secF (MTZ49_12605): preprotein translocase subunit SecF [K03074]
- secG (MTZ49_14315): preprotein translocase subunit SecG [K03075]
- secY (MTZ49_04945): preprotein translocase subunit SecY [K03076]
- lepB (MTZ49_00065): signal peptidase I [K03100; EC 3.4.21.89]
- lspA (MTZ49_06240): signal peptidase II [K03101; EC 3.4.23.36]
- ffh (MTZ49_00815): signal recognition particle subunit SRP54 [K03106; EC 3.6.5.4]
- ftsY (MTZ49_05155): fused signal recognition particle receptor [K03110]
- yajC (MTZ49_12615): preprotein translocase subunit YajC [K03210]
- yidC (MTZ49_03900): YidC/Oxa1 family membrane protein insertase [K03217]
